# Prupe.1G368300 targets

Organism: Prunus persica
Source: PlantRegMap
Method: promoter motif matches that lie in conserved elements or pass the FunTFBS conservation filter

Targets with a functional binding site (FunTFBS) (7):
Prupe.6G208000, Prupe.3G309600, Prupe.2G177400, Prupe.1G290100, Prupe.4G246500, Prupe.6G212500, Prupe.5G193300

Targets with a motif in a conserved element (34):
Prupe.1G129300, Prupe.6G325400, Prupe.8G255200, Prupe.6G354900, Prupe.5G220600, Prupe.5G127400, Prupe.1G566700, Prupe.4G055100, Prupe.1G572600, Prupe.1G312500, Prupe.3G004000, Prupe.3G008600, Prupe.1G129400, Prupe.1G328700, Prupe.7G231000, Prupe.5G063900, Prupe.5G123700, Prupe.7G266100, Prupe.8G187700, Prupe.7G056000, Prupe.2G260100, Prupe.5G075700, Prupe.6G241800, Prupe.3G153300, Prupe.2G260200,
Prupe.1G428300, Prupe.1G447000, Prupe.4G234900, Prupe.7G075800, Prupe.6G264600, Prupe.5G047300, Prupe.7G134200, Prupe.1G415200, Prupe.3G262400
